Organism: Waddlia chondrophila WSU 86-1044. Proteins placed by automatic annotation (unreviewed entries).

Other members. Genes: guaA (wcw_1658, D6YSF8)

Pathway: GMP biosynthesis (purine metabolism) in Waddlia chondrophila WSU 86-1044.
